EMBL GEMs Sulfitobacter guttiformis KCTC 32187: Valine, leucine, and isoleucine metabolism
Organism: Sulfitobacter guttiformis KCTC 32187
19 reactions and 23 genes.
The model file names no subsystems; reactions are grouped by the subsystem or pathway that their identifiers have in BiGG, VMH, KEGG or MetaCyc, so a group may be only a fragment of its pathway.

reaction | equation | compartment | EC | gene rule | PMID
3-hydroxyisobutyryl-CoA hydrolase | H2O + (S)-3-Hydroxyisobutyryl-CoA -> CoA + H+ + 3-Hydroxy-2-methylpropanoate | cytosol | 3.1.2.4 | WP_025064410.1 | -
3-hydroxyisobutyrate dehydrogenase | NAD+ + 3-Hydroxy-2-methylpropanoate -> H+ + NADH + (S)-Methylmalonate semialdehyde | cytosol | 1.1.1.35 | WP_025062821.1 | -
Acetolactate synthase | H+ + 2 Pyruvate -> (S)-2-Acetolactate + CO2 | cytosol | 2.2.1.6 | WP_025061251.1 or WP_025063639.1 or (WP_025061948.1 and WP_025061950.1) | -
Ketol-acid reductoisomerase (2,3-dihydroxy-3-methylbutanoate) | (R)-2,3-Dihydroxy-3-methylbutanoate + NADP+ <-> (S)-2-Acetolactate + H+ + NADPH | cytosol | 1.1.1.86 | WP_025061550.1 | -
Acyl CoA dehydrogenase  isobutyryl CoA | O2 + 2 Isobutyryl-CoA -> 2 H2O + 2 2-Methylprop-2-enoyl-CoA | cytosol | 1.3.99.2 | WP_025061879.1 | -
Dihydroxy-acid dehydratase (2,3-dihydroxy-3-methylbutanoate) | (R)-2,3-Dihydroxy-3-methylbutanoate -> 3-Methyl-2-oxobutanoate + H2O | cytosol | 4.2.1.9 | WP_025064154.1 | -
2-isopropylmalate synthase | 3-Methyl-2-oxobutanoate + Acetyl-CoA + H2O -> 3-Carboxy-3-hydroxy-4-methylpentanoate + CoA + H+ | cytosol | 2.3.3.13 | WP_025062539.1 or WP_025064350.1 | -
2-isopropylmalate hydratase | 2-Isopropylmaleate + H2O <-> 3-Carboxy-3-hydroxy-4-methylpentanoate | cytosol | 4.2.1.33 | WP_025063748.1 or (WP_025060920.1 and WP_025060921.1) or (WP_025060921.1 and WP_025063748.1) or (WP_025063748.1 and WP_025063749.1) | -
Valine transaminase | 2-Oxoglutarate + L-Valine <-> 3-Methyl-2-oxobutanoate + L-Glutamate | cytosol | 2.6.1.6 | WP_025061235.1 or WP_025063836.1 or WP_025064103.1 | -
Isoleucine transaminase | 2-Oxoglutarate + L-Isoleucine <-> (S)-3-Methyl-2-oxopentanoate + L-Glutamate | cytosol | 2.6.1.42 | WP_025061235.1 or WP_025063836.1 | -
Leucine transaminase | 2-Oxoglutarate + L-Leucine <-> 4-Methyl-2-oxopentanoate + L-Glutamate | cytosol | 2.6.1.67 | WP_025063836.1 or WP_025064103.1 | -
Leucine transaminase (irreversible) | 4-Methyl-2-oxopentanoate + L-Glutamate -> 2-Oxoglutarate + L-Leucine | cytosol | 2.6.1.67 | WP_025061235.1 or WP_025063688.1 or WP_025063836.1 | -
3-isopropylmalate dehydrogenase | 3-Carboxy-2-hydroxy-4-methylpentanoate + NAD+ -> 3-Carboxy-4-methyl-2-oxopentanoate + H+ + NADH | cytosol | 1.1.1.85 | WP_025063752.1 | -
2-Oxo-4-methyl-3-carboxypentanoate decarboxylation | 3-Carboxy-4-methyl-2-oxopentanoate + H+ -> 4-Methyl-2-oxopentanoate + CO2 | cytosol | 1.1.1.85 | none (spontaneous) | -
3-isopropylmalate dehydratase | 3-Carboxy-2-hydroxy-4-methylpentanoate <-> 2-Isopropylmaleate + H2O | cytosol | 4.2.1.33 | WP_025063748.1 or (WP_025060920.1 and WP_025060921.1) or (WP_025060921.1 and WP_025063748.1) or (WP_025063748.1 and WP_025063749.1) | -
L-threonine deaminase | L-Threonine -> 2-Oxobutanoate + Ammonium | cytosol | 4.3.1.19 | WP_025063937.1 or WP_037968639.1 or WP_084273681.1 | -
2-aceto-2-hydroxybutanoate synthase | 2-Oxobutanoate + H+ + Pyruvate -> (S)-2-Aceto-2-hydroxybutanoate + CO2 | cytosol | 2.2.1.6 | WP_025061251.1 or (WP_025061948.1 and WP_025061950.1) | -
Ketol-acid reductoisomerase (2-Acetolactate) | (S)-2-Aceto-2-hydroxybutanoate + H+ + NADPH <-> (R)-2,3-Dihydroxy-3-methylpentanoate + NADP+ | cytosol | 1.1.1.86 | WP_025061550.1 | -
Dihydroxy-acid dehydratase (2,3-dihydroxy-3-methylpentanoate) | (R)-2,3-Dihydroxy-3-methylpentanoate -> (S)-3-Methyl-2-oxopentanoate + H2O | cytosol | 4.2.1.9 | - | -

Genes: WP_025064410.1, WP_025061251.1, WP_025061948.1, WP_025061950.1, WP_025063639.1, WP_025061879.1, WP_025064154.1, WP_025062821.1, WP_025061235.1, WP_025063836.1, WP_025063752.1, WP_025063748.1, WP_025060920.1, WP_025060921.1, WP_025063749.1, WP_025062539.1, WP_025064350.1, WP_025061550.1, WP_025064103.1, WP_025063688.1, WP_025063937.1, WP_037968639.1, WP_084273681.1